L-phenylalanine biosynthesis in Mucor saturninus

Class: Amino-acid biosynthesis. Proteins placed by automatic annotation (unreviewed entries).

Sub-pathway: phenylpyruvate from prephenate
Step 1 of 1: prephenate dehydratase (EC 4.2.1.51); chorismate mutase (EC 5.4.99.5). Genes: INT47_007940 (A0A8H7UT71)
  prephenate + H(+) = 3-phenylpyruvate + CO2 + H2O [RHEA:21648]
  chorismate = prephenate [RHEA:13897]
